MapMan bin: Protein biosynthesis > ribosome biogenesis > small ribosomal subunit (SSU) > SSU proteome > component eS17
Species: Spirodela polyrhiza
Database: MapMan bin assignment (MapMan store resource 545)
Identifier: 17.1.3.1.22
Parent bin: Protein biosynthesis > ribosome biogenesis > small ribosomal subunit (SSU) > SSU proteome

Genes assigned to this bin (2):
- spipo0g0096400
- spipo13g0004900
